D-gluconate degradation in Smittium megazygosporum

Class: Carbohydrate acid metabolism. Proteins placed by automatic annotation (unreviewed entries).

Member: gluconokinase (EC 2.7.1.12). Genes: BB560_002794 (A0A2T9ZDQ9)
  D-gluconate + ATP = 6-phospho-D-gluconate + ADP + H(+) [RHEA:19433]
